Hydrogen sulfide biosynthesis in Vibrio caribbeanicus ATCC BAA-2122

Class: Sulfur metabolism. Proteins placed by automatic annotation (unreviewed entries).

Sub-pathway: sulfite from sulfate
Step 1 of 3: sulfate adenylyltransferase (EC 2.7.7.4). Genes: cysN (VIBC2010_19180, E3BNZ9), cysD (VIBC2010_19185, E3BP00)
  sulfate + ATP + H(+) = adenosine 5'-phosphosulfate + diphosphate [RHEA:18133]
Step 2 of 3: adenylyl-sulfate kinase (EC 2.7.1.25). Genes: cysC (VIBC2010_19170, E3BNZ7)
  adenosine 5'-phosphosulfate + ATP = 3'-phosphoadenylyl sulfate + ADP + H(+) [RHEA:24152]
Step 3 of 3: phosphoadenylyl-sulfate reductase (thioredoxin) (EC 1.8.4.8). Genes: cysH (VIBC2010_19075, E3BNX8)
  [thioredoxin]-disulfide + sulfite + adenosine 3',5'-bisphosphate + 2 H(+) = [thioredoxin]-dithiol + 3'-phosphoadenylyl sulfate [RHEA:11724]

Sub-pathway: hydrogen sulfide from sulfite (NADPH route)
Step 1 of 1: assimilatory sulfite reductase (NADPH) (EC 1.8.1.2). Genes: cysI (VIBC2010_19080, E3BNX9), VIBC2010_19085 (E3BNY0)
  hydrogen sulfide + 3 NADP(+) + 3 H2O = sulfite + 3 NADPH + 4 H(+) [RHEA:13801]
